Solute transport > carrier-mediated transport > APC superfamily > APC family
Musa acuminata, MapMan bin assignment (PLAZA 5.0)

Identifier: 24.2.3.5
Parent bin: Solute transport > carrier-mediated transport > APC superfamily
Child terms with annotated genes: Solute transport > carrier-mediated transport > APC superfamily > APC family > amino acid transporter (LAT) (6); Solute transport > carrier-mediated transport > APC superfamily > APC family > cationic amino acid transporter (CAT) (12); Solute transport > carrier-mediated transport > APC superfamily > APC family > gamma-aminobutyric acid transporter (GABP) (4)

Solute transport > carrier-mediated transport > APC superfamily > APC family > amino acid transporter (LAT) (6):
Ma04_g11550, Ma01_g21750, Ma04_g34790, Ma02_g15300, Ma09_g23630, Ma01_g21870

Solute transport > carrier-mediated transport > APC superfamily > APC family > cationic amino acid transporter (CAT) (12):
Ma09_g30980, Ma02_g14620, Ma04_g28040, Ma07_g13810, Ma07_g13820, Ma04_g24180, Ma07_g03500, Ma06_g21160, Ma06_g37470, Ma07_g07930, Ma09_g08650, Ma11_g00210

Solute transport > carrier-mediated transport > APC superfamily > APC family > gamma-aminobutyric acid transporter (GABP) (4):
Ma03_g27530, Ma01_g16430, Ma02_g09980, Ma00_g04010
